One subsystem of EMBL GEMs Cryptosporangium arvum DSM 44712, a genome-scale metabolic model of Cryptosporangium arvum DSM 44712: 35 reactions and 20 genes.
The model file names no subsystems; reactions are grouped by the subsystem or pathway that their identifiers have in BiGG, VMH, KEGG or MetaCyc, so a group may be only a fragment of its pathway.

1. Acetaldehyde reversible transport
   Acetaldehyde [extracellular space] <-> Acetaldehyde [cytosol]
   Genes: none (spontaneous)

2. D arabinose reversible transport
   D Arabinose [extracellular space] <-> D Arabinose [cytosol]

3. L arganine reversible transport via proton symport
   L-Arginine [extracellular space] + H+ [extracellular space] -> L-Arginine [cytosol] + H+ [cytosol]
   Genes: WP_035857497.1

4. ARGtiDF
   L-Arginine [extracellular space] <-> L-Arginine [cytosol]
   Genes: WP_084700932.1

5. Benzoate transport (diffusion)
   Benzoate [extracellular space] <-> Benzoate [cytosol]
   Genes: none (spontaneous)

6. Lysine/Cadaverine antiporter
   1,5-Diaminopentane [cytosol] + H+ [extracellular space] + L-Lysine [extracellular space] -> H+ [cytosol] + L-Lysine [cytosol] + 1,5-Diaminopentane [extracellular space]

7. LYStiDF
   L-Lysine [extracellular space] <-> L-Lysine [cytosol]
   Genes: WP_084700932.1

8. CO2 transporter via diffusion
   CO2 [extracellular space] <-> CO2 [cytosol]
   Genes: none (spontaneous)

9. CO transporter via diffusion
   Carbon monoxide [cytosol] <-> Carbon monoxide [extracellular space]

10. Deoxyadenosine transport in via proton symport
   Deoxyadenosine [extracellular space] + H+ [extracellular space] -> Deoxyadenosine [cytosol] + H+ [cytosol]
   Genes: WP_051571220.1

11. D lactate transport via proton symport
   H+ [extracellular space] + D-Lactate [extracellular space] <-> H+ [cytosol] + D-Lactate [cytosol]
   Genes: WP_035848856.1

12. Deoxyribose transport via ABC system
   ATP [cytosol] + H2O [cytosol] + Deoxyribose [extracellular space] -> ADP [cytosol] + H+ [cytosol] + Phosphate [cytosol] + Deoxyribose [cytosol]

13. Ethanolamine transport via diffusion  extracellular
   Ethanolamine [extracellular space] <-> Ethanolamine [cytosol]

14. L-fucose transport via proton symport
   L-Fucose [extracellular space] + H+ [extracellular space] <-> L-Fucose [cytosol] + H+ [cytosol]

15. D-glucose transport in via proton symport
   D-Glucose [extracellular space] + H+ [extracellular space] -> D-Glucose [cytosol] + H+ [cytosol]
   Genes: WP_051570695.1

16. Glyceraldehyde facilitated diffusion
   D-Glyceraldehyde [extracellular space] <-> D-Glyceraldehyde [cytosol]
   Genes: WP_035850962.1 or WP_051572086.1

17. Glycolate transport via proton symport, reversible
   Glycolate [extracellular space] + H+ [extracellular space] <-> Glycolate [cytosol] + H+ [cytosol]
   Genes: WP_035848856.1

18. Glycerol transport via channel
   Glycerol [cytosol] <-> Glycerol [extracellular space]
   Genes: WP_035850962.1 or WP_051572086.1

19. Guanosine transport in via proton symport
   Guanosine [extracellular space] + H+ [extracellular space] -> Guanosine [cytosol] + H+ [cytosol]
   Genes: WP_051571220.1

20. H2O transport via diffusion
   H2O [extracellular space] <-> H2O [cytosol]
   Genes: WP_051572086.1 (can also be spontaneous)

21. H2St
   Hydrogen sulfide [extracellular space] <-> Hydrogen sulfide [cytosol]
   Genes: none (spontaneous)

22. Potassium reversible transport  via proton symport
   H+ [extracellular space] + Potassium [extracellular space] -> H+ [cytosol] + Potassium [cytosol]
   Genes: WP_035853112.1 or WP_035856779.1 or WP_035868484.1 or (WP_035853111.1 and WP_035853112.1)

23. L lactate reversible transport via proton symport
   H+ [extracellular space] + L-Lactate [extracellular space] <-> H+ [cytosol] + L-Lactate [cytosol]
   Genes: WP_035848856.1

24. L lysine reversible transport via proton symport
   H+ [extracellular space] + L-Lysine [extracellular space] -> H+ [cytosol] + L-Lysine [cytosol]
   Genes: WP_035855542.1

25. Sodium proton antiporter  HNA is 11
   Sodium [cytosol] + H+ [extracellular space] -> H+ [cytosol] + Sodium [extracellular space]
   Genes: WP_035849772.1 or WP_035855178.1 or WP_084699843.1

26. Ammonia reversible transport
   Ammonium [extracellular space] <-> Ammonium [cytosol]
   Genes: WP_035857130.1 (can also be spontaneous)

27. NO transport (diffusion)
   Nitric oxide [extracellular space] <-> Nitric oxide [cytosol]

28. O2 transport  diffusion
   O2 [extracellular space] <-> O2 [cytosol]
   Genes: none (spontaneous)

29. Ornithine transport via diffusion
   Ornithine [extracellular space] <-> Ornithine [cytosol]
   Genes: WP_084700932.1

30. Pantothenate reversible transport via proton symport
   H+ [extracellular space] + (R)-Pantothenate [extracellular space] <-> H+ [cytosol] + (R)-Pantothenate [cytosol]
   Genes: WP_035847418.1

31. L proline reversible transport via proton symport
   H+ [extracellular space] + L-Proline [extracellular space] <-> H+ [cytosol] + L-Proline [cytosol]
   Genes: WP_035849888.1

32. Spermidine transport out via proton antiport
   Spermidine [cytosol] + H+ [extracellular space] -> H+ [cytosol] + Spermidine [extracellular space]
   Genes: WP_035857628.1

33. Succinate transport via proton symport
   H+ [extracellular space] + Succinate [extracellular space] <-> H+ [cytosol] + Succinate [cytosol]
   Genes: WP_084700421.1

34. Urea transport via facilitate diffusion
   Urea [extracellular space] <-> Urea [cytosol]
   Genes: WP_035850962.1 or WP_051572086.1

35. Xanthosine transport in via proton symport
   H+ [extracellular space] + Xanthosine [extracellular space] <-> H+ [cytosol] + Xanthosine [cytosol]
   Genes: WP_051571220.1

Genes: WP_035857497.1, WP_084700932.1, WP_051571220.1, WP_035848856.1, WP_051570695.1, WP_035850962.1, WP_051572086.1, WP_035853112.1, WP_035856779.1, WP_035868484.1, WP_035853111.1, WP_035855542.1, WP_035849772.1, WP_035855178.1, WP_084699843.1, WP_035857130.1, WP_035847418.1, WP_035849888.1, WP_035857628.1, WP_084700421.1

Subsystem: Transport, extracellular